Organism: Glycine max
Source: MapMan bin assignment (PLAZA 5.0)

A1-class protease (150):
LOC100809052, Glyma.02G100800, LOC100805699, LOC100783873, LOC100819698, LOC100783194, LOC100810876, LOC100784561, LOC100811009, LOC100775446, LOC100801598, LOC100776327, LOC100811632, LOC100778792, LOC100788630, LOC100783577, Glyma.08G166700, Glyma.12G211400, LOC100812061, SOYAP2, LOC100795803, LOC100803089, LOC102663191, LOC100791299, LOC100798596,
Glyma.14G168500, LOC100775638, LOC102668643, LOC100804123, LOC100806957, LOC100809815, LOC100790610, LOC100814747, LOC100808171, LOC100818203, LOC547943, LOC102663677, LOC100792305, LOC100809706, LOC100788559, Glyma.13G200600, LOC100808552, LOC100781790, LOC100807884, LOC100806719, LOC100805619, LOC100797018, LOC100796435, LOC100791245, Glyma.10G025600,
LOC100783051, LOC100796818, BG7S-1, LOC100782139, LOC100779317, LOC100790299, LOC100797328, Glyma.08G321500, LOC100780206, SOYAP1, LOC100812865, LOC100797737, LOC100805927, LOC100796332, LOC100816307, LOC100805846, Glyma.13G086200, LOC100789759, LOC100787358, GIP1, Glyma.05G058900, Glyma.14G030000, LOC100789696, LOC100500675, LOC100783825,
LOC100804140, LOC100788618, LOC100789240, LOC100784113, LOC100792722, LOC100798064, LOC106799740, LOC547874, Glyma.14G180700, LOC100796053, BG7S-2, LOC100809988, LOC100820394, LOC100779846, LOC100801186, Glyma.11G012900, LOC100818540, LOC100800576, LOC100800879, LOC100784849, LOC100800705, LOC100787745, LOC100807749, LOC100806624, LOC547993,
LOC100800174, LOC100816924, LOC100790081, LOC100818365, Glyma.13G208100, LOC100793160, LOC100801883, LOC100790706, LOC100791511, LOC100788179, LOC100797345, LOC100527007, LOC100808163, LOC100817311, LOC100798398, LOC100807221, LOC100500551, LOC100818868, LOC100819708, LOC102663535, LOC100782457, LOC100804147, LOC100811294, LOC100810006, LOC100782209,
LOC100798300, LOC100779619, LOC100813686, LOC100810687, LOC100791135, LOC100788182, LOC100819172, LOC100787493, LOC100814607, LOC100789004, LOC100781446, Glyma.04G248800, LOC100783933, LOC100783835, LOC100794269, LOC100785602, LOC100806271, LOC100806197, LOC100804268, LOC100803640, LOC100812524, LOC100804768, Glyma.18G037100, LOC100814140, Glyma.02G264400

MapMan bin: Protein homeostasis > proteolysis > aspartic-type peptidase activities
Identifier: 19.4.3
Parent bin: Protein homeostasis > proteolysis
Child terms with annotated genes: Protein homeostasis > proteolysis > aspartic-type peptidase activities > A1-class protease (Pepsin) (150)
